S-adenosyl-L-methionine biosynthesis in Sporobacter termitidis DSM 10068

Class: Amino-acid biosynthesis. Proteins placed by automatic annotation (unreviewed entries).

Sub-pathway: S-adenosyl-L-methionine from L-methionine
Step 1 of 1: methionine adenosyltransferase (EC 2.5.1.6). Genes: metK (SAMN02745823_00145, A0A1M5TLS2)
  L-methionine + ATP + H2O = S-adenosyl-L-methionine + phosphate + diphosphate [RHEA:21080]
